# Lysine biosynthesis - Cryptococcus decagattii
KEGG pathway cdec00300
Organism: Cryptococcus decagattii (Eukaryotes > Fungi > Basidiomycetes > Tremellomycetes)
Genes are placed on KEGG's reference pathway by orthology. The organism may not use every step.
Class: Metabolism > Amino acid metabolism

[Lysine biosynthesis, AAA pathway, 2-oxoglutarate => 2-aminoadipate => lysine (module M00030, complete in this genome)]
(1) 2-Oxoglutarate + Acetyl-CoA => (R)-2-Hydroxybutane-1,2,4-tricarboxylate. Acetyl-CoA + H2O + 2-Oxoglutarate <=> (R)-2-Hydroxybutane-1,2,4-tricarboxylate + CoA (R00271, EC 2.3.3.14). Catalysed by homocitrate synthase: IAS62_000542 (89987318).
(2) (R)-2-Hydroxybutane-1,2,4-tricarboxylate <=> (Z)-But-1-ene-1,2,4-tricarboxylate. (R)-2-Hydroxybutane-1,2,4-tricarboxylate <=> (Z)-But-1-ene-1,2,4-tricarboxylate + H2O (R03444, EC 4.2.1.-). Catalysed by homoaconitase: IAS62_005821 (89992590).
(3) (Z)-But-1-ene-1,2,4-tricarboxylate <=> Homoisocitrate. Homoisocitrate <=> (Z)-But-1-ene-1,2,4-tricarboxylate + H2O (R04371, EC 4.2.1.36). Catalysed by homoaconitate hydratase: IAS62_004787 (89991558).
(4) Homoisocitrate <=> 2-Oxoadipate. Homoisocitrate + NAD+ <=> 2-Oxoadipate + CO2 + NADH + H+ (R01934, EC 1.1.1.87). Catalysed by homoisocitrate dehydrogenase: IAS62_000268 (89987044).
(5) 2-Oxoadipate <=> L-2-Aminoadipate. L-2-Aminoadipate + 2-Oxoglutarate <=> 2-Oxoadipate + L-Glutamate (R01939, EC 2.6.1.39). Catalysed by aromatic amino acid aminotransferase I / 2-aminoadipate transaminase: IAS62_002059 (89988833).
(6) L-2-Aminoadipate => L-2-Aminoadipate adenylate. L-2-Aminoadipate + ATP <=> L-2-Aminoadipate adenylate + Diphosphate (R03098, EC 1.2.1.95). Catalysed by L-2-aminoadipate reductase: IAS62_005432 (89992202).
(7) L-2-Aminoadipate adenylate => alpha-Aminoadipoyl-S-acyl enzyme. L-2-Aminoadipate adenylate + Holo-Lys2 <=> alpha-Aminoadipoyl-S-acyl enzyme + AMP (R04863, EC 1.2.1.95). Catalysed by L-2-aminoadipate reductase: IAS62_005432.
(8) alpha-Aminoadipoyl-S-acyl enzyme => L-2-Aminoadipate 6-semialdehyde. alpha-Aminoadipoyl-S-acyl enzyme + NADPH + H+ <=> L-2-Aminoadipate 6-semialdehyde + Holo-Lys2 + NADP+ (R04390, EC 1.2.1.95). Catalysed by L-2-aminoadipate reductase: IAS62_005432.
(9) L-2-Aminoadipate 6-semialdehyde <=> N6-(L-1,3-Dicarboxypropyl)-L-lysine. N6-(L-1,3-Dicarboxypropyl)-L-lysine + NADP+ + H2O <=> L-Glutamate + L-2-Aminoadipate 6-semialdehyde + NADPH + H+ (R02315, EC 1.5.1.10). Catalysed by spermidine synthase / saccharopine dehydrogenase (NADP+, L-glutamate-forming): IAS62_002680 (89989453).
(10) N6-(L-1,3-Dicarboxypropyl)-L-lysine <=> L-Lysine. N6-(L-1,3-Dicarboxypropyl)-L-lysine + NAD+ + H2O <=> L-Lysine + 2-Oxoglutarate + NADH + H+ (R00715, EC 1.5.1.7). Catalysed by saccharopine dehydrogenase (NAD+, L-lysine forming): IAS62_005089 (89991859).

[Further reactions]
  L-Aspartate => 4-Phospho-L-aspartate. ATP + L-Aspartate <=> ADP + 4-Phospho-L-aspartate (R00480, EC 2.7.2.4). Catalysed by aspartate kinase: IAS62_002584 (89989357).
  4-Phospho-L-aspartate => L-Aspartate 4-semialdehyde. L-Aspartate 4-semialdehyde + Orthophosphate + NADP+ <=> 4-Phospho-L-aspartate + NADPH + H+ (R02291, EC 1.2.1.11). Catalysed by aspartate-semialdehyde dehydrogenase: IAS62_003454 (89990226).
  L-Aspartate 4-semialdehyde => (2S,4S)-4-Hydroxy-2,3,4,5-tetrahydrodipicolinate. L-Aspartate 4-semialdehyde + Pyruvate <=> (2S,4S)-4-Hydroxy-2,3,4,5-tetrahydrodipicolinate + H2O (R10147, EC 4.3.3.7). Catalysed by 4-hydroxy-tetrahydrodipicolinate synthase: IAS62_005343 (89992113).
  L-Homoserine <=> L-Aspartate 4-semialdehyde. L-Homoserine + NAD+ <=> L-Aspartate 4-semialdehyde + NADH + H+ (R01773, EC 1.1.1.3). Catalysed by homoserine dehydrogenase: IAS62_005291 (89992061).
  L-Homoserine <=> L-Aspartate 4-semialdehyde. L-Homoserine + NADP+ <=> L-Aspartate 4-semialdehyde + NADPH + H+ (R01775, EC 1.1.1.3). Catalysed by homoserine dehydrogenase: IAS62_005291.

[Modules complete in this genome]
  Lysine biosynthesis, AAA pathway, 2-oxoglutarate => 2-aminoadipate => lysine (M00030)
  Lysine biosynthesis, 2-oxoglutarate => 2-oxoadipate (M00433)
